Cholesterol metabolism in Cuculus canorus

Class: Steroid metabolism. Proteins placed by automatic annotation (unreviewed entries).

Member: galactosylceramidase (EC 3.2.1.46); glucosylceramidase (EC 3.2.1.45). Genes: N303_13428 (A0A091FJV2)
  cholesteryl 3-beta-D-glucoside + H2O = cholesterol + D-glucose [RHEA:11956]
  a beta-D-galactosyl-(1<->1')-N-acylsphing-4-enine + H2O = D-galactose + an N-acylsphing-4-enine [RHEA:14297]
  a beta-D-galactosyl-(1<->1')-N-acylsphing-4-enine + cholesterol = cholesteryl 3-beta-D-galactoside + an N-acylsphing-4-enine [RHEA:70235]
  1-(beta-D-galactosyl)-N-dodecanoylsphing-4-enine + cholesterol = cholesteryl 3-beta-D-galactoside + N-dodecanoylsphing-4-enine [RHEA:70255]
  beta-D-glucosyl-N-(9Z-octadecenoyl)-sphing-4E-enine + cholesterol = N-(9Z-octadecenoyl)-sphing-4-enine + cholesteryl 3-beta-D-glucoside [RHEA:58324]
  a beta-D-glucosyl-(1<->1')-N-acylsphing-4-enine + cholesterol = cholesteryl 3-beta-D-glucoside + an N-acylsphing-4-enine [RHEA:58264]
  a beta-D-glucosyl-(1<->1')-N-acylsphing-4-enine + H2O = an N-acylsphing-4-enine + D-glucose [RHEA:13269]
  a beta-D-xylosyl-(1<->1')-N-acylsphing-4-enine + cholesterol = cholesteryl 3-beta-D-xyloside + an N-acylsphing-4-enine [RHEA:70239]
  beta-D-glucosyl-N-octanoylsphing-4E-enine + cholesterol = N-octanoylsphing-4-enine + cholesteryl 3-beta-D-glucoside [RHEA:70303]
  beta-D-glucosyl-(1<->1')-N-(15Z-tetracosenoyl)-sphing-4-enine + cholesterol = N-(15Z-tetracosenoyl)-sphing-4-enine + cholesteryl 3-beta-D-glucoside [RHEA:70315]
  beta-D-glucosyl-(1<->1)-N-octadecanoylsphing-4-enine + cholesterol = cholesteryl 3-beta-D-glucoside + N-octadecanoylsphing-4-enine [RHEA:70311]
  beta-D-glucosyl-N-dodecanoylsphing-4-enine + cholesterol = N-dodecanoylsphing-4-enine + cholesteryl 3-beta-D-glucoside [RHEA:70307]
  beta-D-xylosyl-(1<->1')-N-(9Z-octadecenoyl)-sphing-4-enine + cholesterol = cholesteryl 3-beta-D-xyloside + N-(9Z-octadecenoyl)-sphing-4-enine [RHEA:70251]
Member: glucosylceramidase (EC 3.2.1.45); galactosylceramidase (EC 3.2.1.46). Genes: N303_11513 (A0A091FYT6)
  a beta-D-glucosyl-(1<->1')-N-acylsphing-4-enine + H2O = an N-acylsphing-4-enine + D-glucose [RHEA:13269]
  cholesteryl 3-beta-D-glucoside + H2O = cholesterol + D-glucose [RHEA:11956]
  a beta-D-galactosyl-(1<->1')-N-acylsphing-4-enine + cholesterol = cholesteryl 3-beta-D-galactoside + an N-acylsphing-4-enine [RHEA:70235]
  a beta-D-galactosyl-(1<->1')-N-acylsphing-4-enine + H2O = D-galactose + an N-acylsphing-4-enine [RHEA:14297]
  a beta-D-glucosyl-(1<->1')-N-acylsphing-4-enine + cholesterol = cholesteryl 3-beta-D-glucoside + an N-acylsphing-4-enine [RHEA:58264]
  beta-D-glucosyl-N-(9Z-octadecenoyl)-sphing-4E-enine + cholesterol = N-(9Z-octadecenoyl)-sphing-4-enine + cholesteryl 3-beta-D-glucoside [RHEA:58324]
  1-(beta-D-galactosyl)-N-dodecanoylsphing-4-enine + cholesterol = cholesteryl 3-beta-D-galactoside + N-dodecanoylsphing-4-enine [RHEA:70255]
  beta-D-glucosyl-N-dodecanoylsphing-4-enine + cholesterol = N-dodecanoylsphing-4-enine + cholesteryl 3-beta-D-glucoside [RHEA:70307]
  beta-D-glucosyl-N-octanoylsphing-4E-enine + cholesterol = N-octanoylsphing-4-enine + cholesteryl 3-beta-D-glucoside [RHEA:70303]
  beta-D-glucosyl-(1<->1')-N-(15Z-tetracosenoyl)-sphing-4-enine + cholesterol = N-(15Z-tetracosenoyl)-sphing-4-enine + cholesteryl 3-beta-D-glucoside [RHEA:70315]
  beta-D-xylosyl-(1<->1')-N-(9Z-octadecenoyl)-sphing-4-enine + cholesterol = cholesteryl 3-beta-D-xyloside + N-(9Z-octadecenoyl)-sphing-4-enine [RHEA:70251]
  a beta-D-xylosyl-(1<->1')-N-acylsphing-4-enine + cholesterol = cholesteryl 3-beta-D-xyloside + an N-acylsphing-4-enine [RHEA:70239]
  beta-D-glucosyl-(1<->1)-N-octadecanoylsphing-4-enine + cholesterol = cholesteryl 3-beta-D-glucoside + N-octadecanoylsphing-4-enine [RHEA:70311]
Member: adrenodoxin-NADP(+) reductase (EC 1.18.1.6). Genes: N303_15694 (A0A091GWH8)
  2 reduced [adrenodoxin] + NADP(+) + H(+) = 2 oxidized [adrenodoxin] + NADPH [RHEA:42312]
Member: glucosylceramidase (EC 3.2.1.45); galactosylceramidase (EC 3.2.1.46). Genes: N303_13429 (A0A091FL64)
  a beta-D-glucosyl-(1<->1')-N-acylsphing-4-enine + cholesterol = cholesteryl 3-beta-D-glucoside + an N-acylsphing-4-enine [RHEA:58264]
  a beta-D-glucosyl-(1<->1')-N-acylsphing-4-enine + H2O = an N-acylsphing-4-enine + D-glucose [RHEA:13269]
  cholesteryl 3-beta-D-glucoside + H2O = cholesterol + D-glucose [RHEA:11956]
  1-(beta-D-galactosyl)-N-dodecanoylsphing-4-enine + cholesterol = cholesteryl 3-beta-D-galactoside + N-dodecanoylsphing-4-enine [RHEA:70255]
  beta-D-glucosyl-N-(9Z-octadecenoyl)-sphing-4E-enine + cholesterol = N-(9Z-octadecenoyl)-sphing-4-enine + cholesteryl 3-beta-D-glucoside [RHEA:58324]
  a beta-D-galactosyl-(1<->1')-N-acylsphing-4-enine + H2O = D-galactose + an N-acylsphing-4-enine [RHEA:14297]
  a beta-D-galactosyl-(1<->1')-N-acylsphing-4-enine + cholesterol = cholesteryl 3-beta-D-galactoside + an N-acylsphing-4-enine [RHEA:70235]
  beta-D-glucosyl-N-octanoylsphing-4E-enine + cholesterol = N-octanoylsphing-4-enine + cholesteryl 3-beta-D-glucoside [RHEA:70303]
  beta-D-glucosyl-(1<->1')-N-(15Z-tetracosenoyl)-sphing-4-enine + cholesterol = N-(15Z-tetracosenoyl)-sphing-4-enine + cholesteryl 3-beta-D-glucoside [RHEA:70315]
  a beta-D-xylosyl-(1<->1')-N-acylsphing-4-enine + cholesterol = cholesteryl 3-beta-D-xyloside + an N-acylsphing-4-enine [RHEA:70239]
  beta-D-glucosyl-N-dodecanoylsphing-4-enine + cholesterol = N-dodecanoylsphing-4-enine + cholesteryl 3-beta-D-glucoside [RHEA:70307]
  beta-D-glucosyl-(1<->1)-N-octadecanoylsphing-4-enine + cholesterol = cholesteryl 3-beta-D-glucoside + N-octadecanoylsphing-4-enine [RHEA:70311]
  beta-D-xylosyl-(1<->1')-N-(9Z-octadecenoyl)-sphing-4-enine + cholesterol = cholesteryl 3-beta-D-xyloside + N-(9Z-octadecenoyl)-sphing-4-enine [RHEA:70251]
Member: glucosylceramidase (EC 3.2.1.45); galactosylceramidase (EC 3.2.1.46). Genes: N303_13427 (A0A091G6S5)
  a beta-D-glucosyl-(1<->1')-N-acylsphing-4-enine + cholesterol = cholesteryl 3-beta-D-glucoside + an N-acylsphing-4-enine [RHEA:58264]
  a beta-D-glucosyl-(1<->1')-N-acylsphing-4-enine + H2O = an N-acylsphing-4-enine + D-glucose [RHEA:13269]
  a beta-D-galactosyl-(1<->1')-N-acylsphing-4-enine + H2O = D-galactose + an N-acylsphing-4-enine [RHEA:14297]
  cholesteryl 3-beta-D-glucoside + H2O = cholesterol + D-glucose [RHEA:11956]
  a beta-D-galactosyl-(1<->1')-N-acylsphing-4-enine + cholesterol = cholesteryl 3-beta-D-galactoside + an N-acylsphing-4-enine [RHEA:70235]
  beta-D-glucosyl-N-(9Z-octadecenoyl)-sphing-4E-enine + cholesterol = N-(9Z-octadecenoyl)-sphing-4-enine + cholesteryl 3-beta-D-glucoside [RHEA:58324]
  1-(beta-D-galactosyl)-N-dodecanoylsphing-4-enine + cholesterol = cholesteryl 3-beta-D-galactoside + N-dodecanoylsphing-4-enine [RHEA:70255]
  beta-D-glucosyl-N-dodecanoylsphing-4-enine + cholesterol = N-dodecanoylsphing-4-enine + cholesteryl 3-beta-D-glucoside [RHEA:70307]
  beta-D-glucosyl-(1<->1)-N-octadecanoylsphing-4-enine + cholesterol = cholesteryl 3-beta-D-glucoside + N-octadecanoylsphing-4-enine [RHEA:70311]
  beta-D-glucosyl-N-octanoylsphing-4E-enine + cholesterol = N-octanoylsphing-4-enine + cholesteryl 3-beta-D-glucoside [RHEA:70303]
  beta-D-glucosyl-(1<->1')-N-(15Z-tetracosenoyl)-sphing-4-enine + cholesterol = N-(15Z-tetracosenoyl)-sphing-4-enine + cholesteryl 3-beta-D-glucoside [RHEA:70315]
  beta-D-xylosyl-(1<->1')-N-(9Z-octadecenoyl)-sphing-4-enine + cholesterol = cholesteryl 3-beta-D-xyloside + N-(9Z-octadecenoyl)-sphing-4-enine [RHEA:70251]
  a beta-D-xylosyl-(1<->1')-N-acylsphing-4-enine + cholesterol = cholesteryl 3-beta-D-xyloside + an N-acylsphing-4-enine [RHEA:70239]
Other members. Genes: N303_05815 (A0A091FK56), N303_05432 (A0A091FPL2)
